# Biotin metabolism - Piscirickettsia salmonis
KEGG pathway psal00780
Organism: Piscirickettsia salmonis (Prokaryotes > Bacteria > other Gammaproteobacteria > Piscirickettsia)
Genes are placed on KEGG's reference pathway by orthology. The organism may not use every step.
Class: Metabolism > Metabolism of cofactors and vitamins

[Pimeloyl-ACP biosynthesis, BioC-BioH pathway, malonyl-ACP => pimeloyl-ACP (module M00572, complete in this genome)]
(1) Malonyl-[acyl-carrier protein] => Malonyl-[acp] methyl ester. S-Adenosyl-L-methionine + Malonyl-[acyl-carrier protein] <=> S-Adenosyl-L-homocysteine + Malonyl-[acp] methyl ester (R09543, EC 2.1.1.197). Catalysed by malonyl-CoA O-methyltransferase: PSLF89_480.
(2) Malonyl-[acp] methyl ester => 3-Ketoglutaryl-[acp] methyl ester. Malonyl-[acp] methyl ester + Malonyl-[acyl-carrier protein] <=> 3-Ketoglutaryl-[acp] methyl ester + CO2 + Acyl-carrier protein (R10115, EC 2.3.1.179). Catalysed by 3-oxoacyl-[acyl-carrier-protein] synthase II: PSLF89_3066.
(3) 3-Ketoglutaryl-[acp] methyl ester => 3-Hydroxyglutaryl-[acp] methyl ester. 3-Ketoglutaryl-[acp] methyl ester + NADPH + H+ <=> 3-Hydroxyglutaryl-[acp] methyl ester + NADP+ (R10116, EC 1.1.1.100). Catalysed by 3-oxoacyl-[acyl-carrier protein] reductase: fabG (PSLF89_295), fabG (PSLF89_3068).
(4) 3-Hydroxyglutaryl-[acp] methyl ester => Enoylglutaryl-[acp] methyl ester. 3-Hydroxyglutaryl-[acp] methyl ester <=> Enoylglutaryl-[acp] methyl ester + H2O (R10117, EC 4.2.1.59). Catalysed by 3-hydroxyacyl-[acyl-carrier-protein] dehydratase: PSLF89_1255.
(5) Enoylglutaryl-[acp] methyl ester => Glutaryl-[acp] methyl ester. Enoylglutaryl-[acp] methyl ester + NADPH + H+ <=> Glutaryl-[acp] methyl ester + NADP+ (R10118, EC 1.3.1.10). Catalysed by enoyl-[acyl-carrier protein] reductase I: PSLF89_37.
(6) Glutaryl-[acp] methyl ester => 3-Ketopimeloyl-[acp] methyl ester. Glutaryl-[acp] methyl ester + Malonyl-[acyl-carrier protein] <=> 3-Ketopimeloyl-[acp] methyl ester + CO2 + Acyl-carrier protein (R10119, EC 2.3.1.179). Catalysed by 3-oxoacyl-[acyl-carrier-protein] synthase II: PSLF89_3066.
(7) 3-Ketopimeloyl-[acp] methyl ester => 3-Hydroxypimeloyl-[acp] methyl ester. 3-Ketopimeloyl-[acp] methyl ester + NADPH + H+ <=> 3-Hydroxypimeloyl-[acp] methyl ester + NADP+ (R10120, EC 1.1.1.100). Catalysed by 3-oxoacyl-[acyl-carrier protein] reductase: fabG.
(8) 3-Hydroxypimeloyl-[acp] methyl ester => Enoylpimeloyl-[acp] methyl ester. 3-Hydroxypimeloyl-[acp] methyl ester <=> Enoylpimeloyl-[acp] methyl ester + H2O (R10121, EC 4.2.1.59). Catalysed by 3-hydroxyacyl-[acyl-carrier-protein] dehydratase: PSLF89_1255.
(9) Enoylpimeloyl-[acp] methyl ester => Pimeloyl-[acyl-carrier protein] methyl ester. Enoylpimeloyl-[acp] methyl ester + NADPH + H+ <=> Pimeloyl-[acyl-carrier protein] methyl ester + NADP+ (R10122, EC 1.3.1.10). Catalysed by enoyl-[acyl-carrier protein] reductase I: PSLF89_37.
(10) Pimeloyl-[acyl-carrier protein] methyl ester => Pimeloyl-[acyl-carrier protein]. Pimeloyl-[acyl-carrier protein] methyl ester + H2O <=> Pimeloyl-[acyl-carrier protein] + Methanol (R09725, EC 3.1.1.85). Catalysed by pimeloyl-[acyl-carrier protein] methyl ester esterase: PSLF89_479.

[Biotin biosynthesis, pimeloyl-ACP/CoA => biotin (module M00123, partly present)]
(1) Pimeloyl-[acyl-carrier protein] => 8-Amino-7-oxononanoate. Pimeloyl-[acyl-carrier protein] + L-Alanine <=> 8-Amino-7-oxononanoate + Acyl-carrier protein + CO2 (R10124, EC 2.3.1.47). Catalysed by 8-amino-7-oxononanoate synthase: PSLF89_478.
(2) New starting compound: Pimeloyl-CoA => 8-Amino-7-oxononanoate. Pimeloyl-CoA + L-Alanine <=> 8-Amino-7-oxononanoate + CoA + CO2 (R03210, EC 2.3.1.47). Catalysed by 8-amino-7-oxononanoate synthase: PSLF89_478.
(3) 8-Amino-7-oxononanoate => 7,8-Diaminononanoate. S-Adenosyl-L-methionine + 8-Amino-7-oxononanoate <=> S-Adenosyl-4-methylthio-2-oxobutanoate + 7,8-Diaminononanoate (R03231, EC 2.6.1.62). Catalysed by adenosylmethionine---8-amino-7-oxononanoate aminotransferase: PSLF89_5.
(4) 7,8-Diaminononanoate => Dethiobiotin. ATP + 7,8-Diaminononanoate + CO2 <=> ADP + Orthophosphate + Dethiobiotin (R03182, EC 6.3.3.3). Catalysed by dethiobiotin synthetase: PSLF89_481.
(5) Dethiobiotin => Biotin. Reaction R01078. No gene is listed for this step.

[Further reactions]
8-Amino-7-(carboxyamino)nonanoate => Dethiobiotin. 8-Amino-7-(carboxyamino)nonanoate + ATP <=> Dethiobiotin + ADP + Orthophosphate (R12934, EC 6.3.3.3). Catalysed by dethiobiotin synthetase: PSLF89_481.
Biotin => Biotinyl-5'-AMP. ATP + Biotin <=> Diphosphate + Biotinyl-5'-AMP (R01074, EC 6.3.4.15). Catalysed by BirA family transcriptional regulator, biotin operon repressor / biotin---[acetyl-CoA-carboxylase] ligase: PSLF89_726.
Biotinyl-5'-AMP => Holo-[carboxylase]. Biotinyl-5'-AMP + Apo-[carboxylase] <=> AMP + Holo-[carboxylase] (R05145, EC 6.3.4.15). Catalysed by BirA family transcriptional regulator, biotin operon repressor / biotin---[acetyl-CoA-carboxylase] ligase: PSLF89_726.

[Modules complete in this genome]
Pimeloyl-ACP biosynthesis, BioC-BioH pathway, malonyl-ACP => pimeloyl-ACP (M00572)
